Organism: Acidaminobacter hydrogenoformans DSM 2784. Proteins placed by automatic annotation (unreviewed entries).

Member: molybdopterin molybdotransferase (EC 2.10.1.1). Genes: SAMN03080599_01677 (A0A1G5RYT3), SAMN03080599_01678 (A0A1G5RZC1), SAMN03080599_02023 (A0A1G5S1B3)
  adenylyl-molybdopterin + molybdate = Mo-molybdopterin + AMP + H(+) [RHEA:35047]
Member: GTP 3',8-cyclase (EC 4.1.99.22). Genes: moaA (SAMN03080599_02022, A0A1G5S0X9)
  GTP + AH2 + S-adenosyl-L-methionine = (8S)-3',8-cyclo-7,8-dihydroguanosine 5'-triphosphate + 5'-deoxyadenosine + L-methionine + A + H(+) [RHEA:49576]
Member: cyclic pyranopterin monophosphate synthase (EC 4.6.1.17). Genes: moaC (SAMN03080599_01679, A0A1G5S140)
  (8S)-3',8-cyclo-7,8-dihydroguanosine 5'-triphosphate = cyclic pyranopterin phosphate + diphosphate [RHEA:49580]
Other members. Genes: SAMN03080599_02024 (A0A1G5S277)

Pathway: molybdopterin biosynthesis (cofactor biosynthesis) in Acidaminobacter hydrogenoformans DSM 2784.
